Ether lipid biosynthesis in Pomacea canaliculata

Class: Glycerolipid metabolism. Proteins placed by automatic annotation (unreviewed entries).

Member: alkylglycerone-phosphate synthase (EC 2.5.1.26). Genes: C0Q70_02843 (A0A2T7PR22)
  a long chain fatty alcohol + a 1-acylglycerone 3-phosphate = a 1-O-alkylglycerone 3-phosphate + a long-chain fatty acid + H(+) [RHEA:36171]
